Pathway: D-Amino acid metabolism - Comamonas flocculans
KEGG pathway cof00470
Organism: Comamonas flocculans (Prokaryotes > Bacteria > Betaproteobacteria > Comamonas)
Derived from the reference map by orthology, which does not show that the pathway is active here.
Class: Metabolism > Metabolism of other amino acids

## Reactions
  D-Arginine => 5-Guanidino-2-oxopentanoate. D-Arginine + Acceptor + H2O <=> 5-Guanidino-2-oxopentanoate + Ammonia + Reduced acceptor (R11018, EC 1.4.99.6). Catalysed by D-arginine dehydrogenase: FOZ74_07020.
  L-Alanine <=> D-Alanine (R00401, EC 5.1.1.1). Catalysed by alanine racemase: alr (FOZ74_07950).
  D-Alanine => D-Alanyl-D-alanine. ATP + 2 D-Alanine <=> ADP + Orthophosphate + D-Alanyl-D-alanine (R01150, EC 6.3.2.4). Catalysed by D-alanine-D-alanine ligase: FOZ74_10095.
  D-Glutamate => UDP-N-acetylmuramoyl-L-alanyl-D-glutamate. ATP + UDP-N-acetylmuramoyl-L-alanine + D-Glutamate <=> ADP + Orthophosphate + UDP-N-acetylmuramoyl-L-alanyl-D-glutamate (R02783, EC 6.3.2.9). Catalysed by UDP-N-acetylmuramoylalanine--D-glutamate ligase: FOZ74_10075.
  L-Glutamate <=> D-Glutamate (R00260, EC 5.1.1.3). Catalysed by glutamate racemase: murI (FOZ74_12750).
  D-Phenylalanine => Phenylpyruvate. D-Phenylalanine + H2O + Quinone <=> Phenylpyruvate + Ammonia + Hydroquinone (R01374, EC 1.4.5.1). Catalysed by D-amino-acid dehydrogenase: FOZ74_03320, FOZ74_04480.
  LL-2,6-Diaminoheptanedioate <=> meso-2,6-Diaminoheptanedioate (R02735, EC 5.1.1.7). Catalysed by diaminopimelate epimerase: dapF (FOZ74_04995).
  meso-2,6-Diaminoheptanedioate => L-Lysine. meso-2,6-Diaminoheptanedioate <=> L-Lysine + CO2 (R00451, EC 4.1.1.20). Catalysed by diaminopimelate decarboxylase: FOZ74_04985, lysA (FOZ74_11905).
